GMP biosynthesis in Sporofaciens musculi

Class: Purine metabolism. Proteins placed by automatic annotation (unreviewed entries).

Sub-pathway: GMP from XMP (L-Gln route)
Step 1 of 1: GMP synthase (glutamine-hydrolyzing) (EC 6.3.5.2). Genes: guaA (GN277_23775, A0A7X3MKS6)
  XMP + L-glutamine + ATP + H2O = GMP + L-glutamate + AMP + diphosphate + 2 H(+) [RHEA:11680]

Not placed at a step:
Other members. Genes: guaA (GN277_22795, A0A7X3MKG1)
